# Ribosome - Candidatus Blochmannia ocreatus (nom. nud.)
KEGG pathway bocr03010
Organism: Candidatus Blochmannia ocreatus (nom. nud.) (Prokaryotes > Bacteria > Enterobacteria > Blochmanniella)
Derived from the reference map by orthology, which does not show that the pathway is active here.
Class: Genetic Information Processing > Translation

[Genes]
- rpsA (M9405_01825): 30S ribosomal protein S1 [K02945]
- rpsB (M9405_01260): 30S ribosomal protein S2 [K02967]
- rpsC (M9405_00905): 30S ribosomal protein S3 [K02982]
- rpsD (M9405_00995): 30S ribosomal protein S4 [K02986]
- rpsE (M9405_00960): 30S ribosomal protein S5 [K02988]
- rpsF (M9405_00320): 30S ribosomal protein S6 [K02990]
- rpsG (M9405_02765): 30S ribosomal protein S7 [K02992]
- rpsH (M9405_00945): 30S ribosomal protein S8 [K02994]
- rpsI (M9405_00145): 30S ribosomal protein S9 [K02996]
- rpsJ (M9405_00870): 30S ribosomal protein S10 [K02946]
- rpsK (M9405_00990): 30S ribosomal protein S11 [K02948]
- rpsL (M9405_02770): 30S ribosomal protein S12 [K02950]
- rpsM (M9405_00985): 30S ribosomal protein S13 [K02952]
- rpsN (M9405_00940): 30S ribosomal protein S14 [K02954]
- rpsO (M9405_00435): 30S ribosomal protein S15 [K02956]
- rpsP (M9405_00780): 30S ribosomal protein S16 [K02959]
- rpsQ (M9405_00920): 30S ribosomal protein S17 [K02961]
- rpsR (M9405_00325): 30S ribosomal protein S18 [K02963]
- rpsS (M9405_00895): 30S ribosomal protein S19 [K02965]
- rpsT (M9405_00480): 30S ribosomal protein S20 [K02968]
- rpsU (M9405_00185): 30S ribosomal protein S21 [K02970]
- rplA (M9405_02735): 50S ribosomal protein L1 [K02863]
- rplB (M9405_00890): 50S ribosomal protein L2 [K02886]
- rplC (M9405_00875): 50S ribosomal protein L3 [K02906]
- rplD (M9405_00880): 50S ribosomal protein L4 [K02926]
- rplE (M9405_00935): 50S ribosomal protein L5 [K02931]
- rplF (M9405_00950): 50S ribosomal protein L6 [K02933]
- rplL (M9405_02725): 50S ribosomal protein L7/L12 [K02935]
- rplI (M9405_00330): 50S ribosomal protein L9 [K02939]
- rplJ (M9405_02730): 50S ribosomal protein L10 [K02864]
- rplK (M9405_02740): 50S ribosomal protein L11 [K02867]
- rplM (M9405_00140): 50S ribosomal protein L13 [K02871]
- rplN (M9405_00925): 50S ribosomal protein L14 [K02874]
- rplO (M9405_00970): 50S ribosomal protein L15 [K02876]
- rplP (M9405_00910): 50S ribosomal protein L16 [K02878]
- rplQ (M9405_01005): 50S ribosomal protein L17 [K02879]
- rplR (M9405_00955): 50S ribosomal protein L18 [K02881]
- rplS (M9405_00795): 50S ribosomal protein L19 [K02884]
- rplT (M9405_01695): 50S ribosomal protein L20 [K02887]
- rplU (M9405_00360): 50S ribosomal protein L21 [K02888]
- rplV (M9405_00900): 50S ribosomal protein L22 [K02890]
- rplW (M9405_00885): 50S ribosomal protein L23 [K02892]
- rplX (M9405_00930): 50S ribosomal protein L24 [K02895]
- rpmA (M9405_00365): 50S ribosomal protein L27 [K02899]
- rpmB (M9405_03005): 50S ribosomal protein L28 [K02902]
- rpmC (M9405_00915): 50S ribosomal protein L29 [K02904]
- rpmD (M9405_00965): 50S ribosomal protein L30 [K02907]
- rpmE (M9405_02930): 50S ribosomal protein L31 [K02909]
- rpmF (M9405_01975): 50S ribosomal protein L32 [K02911]
- rpmG (M9405_03000): 50S ribosomal protein L33 [K02913]
- rpmH (M9405_03185): 50S ribosomal protein L34 [K02914]
- rpmI (M9405_01690): 50S ribosomal protein L35 [K02916]
- rpmJ (M9405_00980): 50S ribosomal protein L36 [K02919]
- M9405_02705: 16S ribosomal RNA [K01977]
- M9405_02695: 23S ribosomal RNA [K01980]
